Organism: Galbibacter marinus. Proteins placed by automatic annotation (unreviewed entries).

Sub-pathway: pyridoxal 5'-phosphate from pyridoxine 5'-phosphate
Step 1 of 1: pyridoxal 5'-phosphate synthase (EC 1.4.3.5). Genes: pdxH (I215_12918, K2NZX8)
  pyridoxine 5'-phosphate + O2 = pyridoxal 5'-phosphate + H2O2 [RHEA:15149]
  pyridoxamine 5'-phosphate + O2 + H2O = pyridoxal 5'-phosphate + H2O2 + NH4(+) [RHEA:15817]

Pathway: pyridoxal 5'-phosphate salvage (cofactor metabolism) in Galbibacter marinus.
